Protein homeostasis > ubiquitin-proteasome system > ubiquitin-fold protein conjugation > Cullin-based ubiquitylation complexes > CUL4-DDB1 E3 ubiquitin ligase complexes > substrate adaptor activities > substrate adaptor (OZS3)
Petunia axillaris, MapMan bin assignment (PLAZA 5.0)

Identifier: 19.2.2.8.3.4.1
Parent bin: Protein homeostasis > ubiquitin-proteasome system > ubiquitin-fold protein conjugation > Cullin-based ubiquitylation complexes > CUL4-DDB1 E3 ubiquitin ligase complexes > substrate adaptor activities

Genes assigned to this bin (1):
- Peaxi162Scf00499g00067
